A KEGG organism pathway
Organism: Burkholderia sola (Prokaryotes > Bacteria > Betaproteobacteria > Burkholderia)
The steps and any description are KEGG's general ones. This genome's genes are matched to them by orthology.
Only part of this genome's gene assignments is listed here.

Reactions:
  Chorismate => Anthranilate. Chorismate + L-Glutamine <=> Anthranilate + Pyruvate + L-Glutamate (R00986, EC 4.1.3.27). Catalysed by anthranilate synthase component I: trpE (ACVQKU_02545).

Name of this pathway: Phenazine biosynthesis - Burkholderia sola
KEGG pathway bsoa00405
Class: Metabolism > Biosynthesis of other secondary metabolites
